PHAs Metabolism in Porphyromonas crevioricanis ATCC 55563
Subsystem of EMBL GEMs Porphyromonas crevioricanis ATCC 55563, a genome-scale metabolic model of Porphyromonas crevioricanis ATCC 55563. It holds 4 reactions.
The model file names no subsystems; reactions are grouped by the subsystem or pathway that their identifiers have in BiGG, VMH, KEGG or MetaCyc, so a group may be only a fragment of its pathway.

reaction | equation | compartment | EC | gene rule | PMID
3 Hydroxyacyl ACPCoA Transacylase | (R)-3-Hydroxydecanoyl-[acyl-carrier protein] + CoA <=> Acyl carrier protein + (R)-Hydroxydecanoyl-CoA | cytosol | - | - | -
3 Hydroxyacyl ACPCoA Transacylase | (R)-3-Hydroxyoctanoyl-[acyl-carrier protein] + CoA <=> Acyl carrier protein + (R)-Hydroxyoctanoyl-CoA | cytosol | - | - | -
3R  3 Hydroxyacyl CoANADP oxidoreductase | 3-Oxooctanoyl-CoA + H+ + NADPH <=> NADP+ + (R)-Hydroxyoctanoyl-CoA | cytosol | 1.1.1.36 | - | -
3R  3 Hydroxyacyl CoANADP oxidoreductase | 3-Oxodecanoyl-CoA + H+ + NADPH <=> NADP+ + (R)-Hydroxydecanoyl-CoA | cytosol | 1.1.1.36 | - | -